# Protein modification > phosphorylation > protein serine/threonine phosphatase superfamily > PPM/PP2C Mn/Mg-dependent phosphatase families > clade A phosphatase

Organism: Oryza sativa ssp. japonica
Source: MapMan bin assignment (PLAZA 5.0)

Genes assigned to this bin (8):
- LOC4324182 (probable protein phosphatase 2C 8)
- LOC4324201 (probable protein phosphatase 2C 6)
- LOC4327465 (probable protein phosphatase 2C 9)
- LOC4332374 (probable protein phosphatase 2C 30)
- LOC4339454 (protein phosphatase 2C 50)
- LOC4339671 (protein phosphatase 2C 51-like)
- PP2C53 (protein phosphatase 2C 53-like)
- PP2C68 (probable protein phosphatase 2C 68)

Identifier: 18.4.25.2.1
Parent bin: Protein modification > phosphorylation > protein serine/threonine phosphatase superfamily > PPM/PP2C Mn/Mg-dependent phosphatase families
